Organism: Hwanghaeella grinnelliae. Proteins placed by automatic annotation (unreviewed entries).

Sub-pathway: glycine from L-serine
Step 1 of 1: glycine hydroxymethyltransferase (EC 2.1.2.1). Genes: glyA (EOI86_08110, A0A3S2ZC65)
  (6R)-5,10-methylene-5,6,7,8-tetrahydrofolate + glycine + H2O = (6S)-5,6,7,8-tetrahydrofolate + L-serine [RHEA:15481]

Pathway: glycine biosynthesis (amino-acid biosynthesis) in Hwanghaeella grinnelliae.
